Type VII secretion system in Geoglobus acetivorans SBH6

Genome GCA_000789255.1 (Euryarchaeota); 1 of 11 orthologous groups present.

- EccA, AAA family ATPase, includes type VII secretion system ATPase EccA (COG1223): GACE_1182 (AIY90222.1, 352 aa)
Not found in this genome: EccB (COG6049), EccC (COG6062), EccE (COG6050), EspE (COG6052), EspF (COG6053), EspG (COG6054), EspH (COG6055), EspJ (COG6056), EspK (COG6057), EssA (COG6051)
